Organism: Streptococcus suis BM407. Proteins placed by automatic annotation (unreviewed entries).

Sub-pathway: isocitrate from oxaloacetate
Step 1 of 2: citrate synthase (unknown stereospecificity) (EC 2.3.3.16); citrate (Si)-synthase (EC 2.3.3.1). Genes: citZ (SSUBM407_0745, A0A0H3MUJ4)
  oxaloacetate + acetyl-CoA + H2O = citrate + CoA + H(+) [RHEA:16845]
Step 2 of 2: aconitate hydratase (EC 4.2.1.3). Genes: acnA (SSUBM407_0744, A0A0H3MYU3)
  citrate = D-threo-isocitrate [RHEA:10336]

Pathway: tricarboxylic acid cycle (carbohydrate metabolism) in Streptococcus suis BM407.
